A KEGG organism pathway
Organism: Desulfuromonas soudanensis (Prokaryotes > Bacteria > Thermodesulfobacteriota > Desulfuromonas)
The steps and any description are KEGG's general ones. This genome's genes are matched to them by orthology.

Reactions
* 1-Hydroxymethylnaphthalene => 1-Naphthaldehyde. 1-Hydroxymethylnaphthalene + NAD+ <=> 1-Naphthaldehyde + NADH + H+ (R06917, EC 1.1.1.1). Catalysed by alcohol dehydrogenase: DSOUD_1075.
* (2-Naphthyl)methanol => 2-Naphthaldehyde. (2-Naphthyl)methanol + NAD+ <=> 2-Naphthaldehyde + NADH + H+ (R06927, EC 1.1.1.1). Catalysed by alcohol dehydrogenase: DSOUD_1075.

Name of this pathway: Naphthalene degradation - Desulfuromonas soudanensis
KEGG pathway des00626
Class: Metabolism > Xenobiotics biodegradation and metabolism
